Organism: Malus domestica
Source: MapMan bin assignment (PLAZA 5.0)

Component Pex5 (2):
MD03G1045600, MD11G1047800

Component Pex7 (2):
MD05G1300300 MD10G1279400

MapMan bin: Protein translocation > peroxisome > importomer translocation system > cargo-receptor system
Identifier: 23.4.1.1
Parent bin: Protein translocation > peroxisome > importomer translocation system
Child terms with annotated genes: Protein translocation > peroxisome > importomer translocation system > cargo-receptor system > component Pex5 (2); Protein translocation > peroxisome > importomer translocation system > cargo-receptor system > component Pex7 (2)
